Coenzyme A biosynthesis in Mycolicibacterium rutilum

Class: Cofactor biosynthesis. Proteins placed by automatic annotation (unreviewed entries).

Sub-pathway: CoA from (R)-pantothenate
Step 1 of 5: pantothenate kinase (EC 2.7.1.33). Genes: coaX (SAMN04489835_1981, A0A1H6JF52), coaA (SAMN04489835_2788, A0A1H6K640)
  (R)-pantothenate + ATP = (R)-4'-phosphopantothenate + ADP + H(+) [RHEA:16373]
Step 3 of 5: phosphopantothenoylcysteine decarboxylase (EC 4.1.1.36); phosphopantothenate--cysteine ligase (CTP) (EC 6.3.2.5). Genes: coaBC (SAMN04489835_4512, A0A1H6L6V0)
  N-[(R)-4-phosphopantothenoyl]-L-cysteine + H(+) = (R)-4'-phosphopantetheine + CO2 [RHEA:16793]
  (R)-4'-phosphopantothenate + L-cysteine + CTP = N-[(R)-4-phosphopantothenoyl]-L-cysteine + CMP + diphosphate + H(+) [RHEA:19397]
Step 4 of 5: pantetheine-phosphate adenylyltransferase (EC 2.7.7.3). Genes: coaD (SAMN04489835_5043, A0A1H6LKC6)
  (R)-4'-phosphopantetheine + ATP + H(+) = 3'-dephospho-CoA + diphosphate [RHEA:19801]
Step 5 of 5: dephospho-CoA kinase (EC 2.7.1.24). Genes: coaE (SAMN04489835_4315, A0A1H6L2L5)
  3'-dephospho-CoA + ATP = ADP + CoA + H(+) [RHEA:18245]
